MapMan bin: Vesicle trafficking > Coat protein I (COPI) coatomer machinery > ARF-GTPase-activating (ARF-GAP) activities > class III ARF-GAP protein
Species: Arabidopsis thaliana
Database: MapMan bin assignment (Mercator4 X4, Ensembl Plants 39)
Identifier: 22.3.4.3
Parent bin: Vesicle trafficking > Coat protein I (COPI) coatomer machinery > ARF-GTPase-activating (ARF-GAP) activities

Genes assigned to this bin (3):
- AGD13 (ARF-GAP domain 13)
- AT3G07940 (Calcium-dependent ARF-type GTPase activating protein family)
- ZAC (Calcium-dependent ARF-type GTPase activating protein family)
